3-deoxy-D-manno-octulosonate biosynthesis in Leptospira idonii

Class: Carbohydrate biosynthesis. Proteins placed by automatic annotation (unreviewed entries).

Sub-pathway: 3-deoxy-D-manno-octulosonate from D-ribulose 5-phosphate
Step 2 of 3: 3-deoxy-8-phosphooctulonate synthase (EC 2.5.1.55). Genes: kdsA (EHS15_14085, A0A4R9LYI3)
  D-arabinose 5-phosphate + phosphoenolpyruvate + H2O = 3-deoxy-alpha-D-manno-2-octulosonate-8-phosphate + phosphate [RHEA:14053]
